A KEGG organism pathway
Organism: Bombus fervidus (golden northern bumble bee)
Derived from the reference map by orthology, which does not show that the pathway is active here.
Only part of this genome's gene assignments is listed here.

## Reactions
L-Glutamate => L-Glutamyl-tRNA(Glu). tRNA(Glu) + L-Glutamate + ATP <=> L-Glutamyl-tRNA(Glu) + Diphosphate + AMP (R05578, EC 6.1.1.17). Catalysed by glutamyl-tRNA synthetase: Glurs-m (139986232).
Porphobilinogen => Hydroxymethylbilane. 4 Porphobilinogen + H2O <=> Hydroxymethylbilane + 4 Ammonia (R00084, EC 2.5.1.61). Catalysed by hydroxymethylbilane synthase: L(3)02640 (139989344).
Uroporphyrinogen III => Coproporphyrinogen III. Uroporphyrinogen III <=> Coproporphyrinogen III + 4 CO2 (R03197, EC 4.1.1.37). Catalysed by uroporphyrinogen decarboxylase: Urod (139992554).
Uroporphyrinogen I => Coproporphyrinogen I. Uroporphyrinogen I <=> Coproporphyrinogen I + 4 CO2 (R04972, EC 4.1.1.37). Catalysed by uroporphyrinogen decarboxylase: Urod.

This pathway is Porphyrin metabolism - Bombus fervidus (golden northern bumble bee).
KEGG pathway bfer00860
Class: Metabolism > Metabolism of cofactors and vitamins

## Modules complete in this genome
Heme biosynthesis, animals and fungi, glycine => heme (M00868)
